MapMan bin: Cell cycle organisation > cytokinesis > endoplasmic reticulum (ER) reorganisation > ER tubulae formation factor (RHD3/RL)
Species: Avicennia marina
Database: MapMan bin assignment (PLAZA 5.0)
Identifier: 13.4.5.2
Parent bin: Cell cycle organisation > cytokinesis > endoplasmic reticulum (ER) reorganisation

Genes assigned to this bin (4):
- MSTRG.16326
- MSTRG.22586
- MSTRG.4768
- MSTRG.9497
